A pathway in Bos taurus.

How the pathway is wired (the order is not curated; it follows the arrows of the diagram):
1. SMURF1:ARIH1:SIAH1:MARCHF5:HUWE1:MUL1:AMFR:TRAF2 complex leads to MFN1:MFN2:RHOT1:RHOT2:FKBP8:TOMM70 {U} complex
2. MFN1:MFN2:RHOT1:RHOT2:FKBP8:TOMM70 {U} complex leads to CALCOCO2 {P}:SQSTM1 {P}:TAX1BP1:OPTN {P}:NBR1 complex
3. CALCOCO2 {P}:SQSTM1 {P}:TAX1BP1:OPTN {P}:NBR1 complex leads to MAP1LC3A
4. MAP1LC3A leads to [Autophagy] [phagophore]
5. Misfolding proteins mtDNA mutation Depolarization leads to PINK1 (dashed line)
6. PINK1 leads to BECN1:BECN2 complex
7. PINK1 leads to SIAH1
8. PINK1 leads to ARIH1
9. PINK1 leads to PRKN {P}
10. PINK1 leads to TOMM70:TOMM7:TOMM20:TOMM40 complex
11. PINK1 leads to BCL2L1 {P} [mitochondria]
12. BECN1:BECN2 complex leads to [Autophagy] (dashed line)
13. PRKN {P} leads to MFN1:MFN2:RHOT1:RHOT2:FKBP8:TOMM70 {U} complex
14. PRKN {P} inhibits MFN2 {U} [mitochondria]
15. MFN2 {U} [mitochondria] leads to VCP
16. VCP leads to [Fission] (dashed line)
17. BCL2L1 {P} [mitochondria] inhibits [Apoptosis] [mitochondria]
18. BCL2L1 {P} [mitochondria] inhibits PGAM5 [mitochondria]
19. TBK1 leads to SQSTM1 {P}
20. TBK1 leads to CALCOCO2 {P}
21. TBK1 leads to OPTN {P}
22. USP8 [mitochondria] leads to PRKN {P}
23. AMBRA1 [mitochondria] leads to HUWE1
24. AMBRA1 [mitochondria] leads to PINK1
25. (USP15, USP30) inhibits MFN1:MFN2:RHOT1:RHOT2:FKBP8:TOMM70 {U} complex
26. Hypoxia Deporalization leads to PGAM5 [mitochondria] (dashed line)
27. Hypoxia inhibits 2xCSNK2A1:SRC:CSNK2A2 complex (dashed line)
28. Hypoxia leads to ULK1 [mitochondria] (dashed line)
29. 2xCSNK2A1:SRC:CSNK2A2 complex inhibits FUNDC1 {P} [mitochondria] (inhibited by PGAM5 [mitochondria])
30. ULK1 [mitochondria] leads to FUNDC1 {P} [mitochondria]
31. ULK1 [mitochondria] leads to BNIP3 {P} [mitochondria]
32. ULK1 [mitochondria] leads to BNIP3L {P} [mitochondria]
33. FUNDC1 {P}:BNIP3 {P}:BNIP3L {P}:BCL2L13:FKBP8:MUL1:SAMM50:PHB2:NLRX1:MTX1 complex leads to MAP1LC3A
34. EIF2AK3 [er (stress)] leads to EIF2S1 {P}
35. EIF2S1 {P} leads to ATF4
36. ATF4 leads to PRKN (inhibited by JUN)
37. MAPK8:MAPK9:MAPK10 complex leads to JUN
38. KRAS [nucleus] leads to HIF1A [nucleus] (dashed line)
39. (E2F1, HIF1A) leads to BNIP3 [nucleus] + Agonistic binding + Indirect agonistic binding (inhibited by NFkB [nucleus]; with Equal compound; this step inhibits Antagonistic binding)
40. BNIP3 [nucleus] -- BNIP3 {P} [mitochondria]
41. Hypoxia leads to HIF1A [nucleus] (dashed line)
42. Hypoxia leads to SP1 [nucleus] (dashed line)
43. Hypoxia leads to FOXO3 [nucleus] (dashed line)
44. FOXO3 [nucleus] leads to CITED2 [nucleus]
45. CITED2 [nucleus] inhibits BNIP3L [nucleus]
46. BNIP3L [nucleus] -- BNIP3L {P} [mitochondria]
47. (SP1, p53) leads to BNIP3L [nucleus]
48. Gq signaling leads to p53 [nucleus] (dashed line)
49. Parkin [nucleus] leads to (MITF, TFEB, TFE3) (dashed line)
50. (MITF, TFEB, TFE3) leads to Lysosome biogenesis ([Autophagy]) (dashed line)
51. FIS1 leads to TBC1D15:TBC1D17 complex
52. TBC1D15:TBC1D17 complex leads to RAB7A:RAB7B {GDP} complex
53. RAB7A:RAB7B {GDP} complex leads to CCZ1
54. CCZ1 leads to RAB7A:RAB7B {GTP} complex
55. RAB7A:RAB7B {GTP} complex leads to MAP1LC3A (catalysed by ATG9B:ATG9A complex; dashed line)
56. RAB7A:RAB7B {GTP} complex leads to TBC1D15:TBC1D17 complex
57. RABGEF1 leads to RAB5A:RAB5B:RAB5C {GTP} complex
58. RAB5A:RAB5B:RAB5C {GTP} complex leads to MON1
59. MON1 leads to RAB5A:RAB5B:RAB5C {GDP} complex
60. RAB5A:RAB5B:RAB5C {GDP} complex leads to RABGEF1

Members (76): EIF2AK3, PRKN, MFN2, MAP1LC3A, RABGEF1, VCP, ATG9B, CSNK2A1, TBC1D15, FUNDC1, BNIP3, ATF4, MITF, JUN, SMURF1, BCL2L1, TBK1, USP15, OPA1, ARIH1, PGAM5, USP8, FIS1, SIAH1, SRC, MARCHF5, MAPK8, HUWE1, ULK1, MUL1, AMBRA1, TOMM70, AMFR, CALCOCO2, TOMM7, USP30, SQSTM1, PINK1, MFN1, TOMM20, TRAF2, RHOT1, RHOT2, TOMM40, FKBP8, TAX1BP1, BECN1, OPTN, NBR1, BNIP3L, BCL2L13, SAMM50, PHB2, NLRX1, MTX1, EIF2S1, KRAS, E2F1, HIF1A, SP1, CITED2, FOXO3, TFEB, TFE3, RAB7A, RAB7B, RAB5A, RAB5B, RAB5C, TBC1D17, CCZ1, BECN2, CSNK2A2, ATG9A, MAPK9, MAPK10

This is the pathway: Mitophagy
Bos taurus pathway, WikiPathways WP5636
This pathway was inferred from Homo sapiens pathway WP5636.gpml (WP5636_20260520113005) with a 97.0% conversion rate.

KEGG pathway map04137 was used as a reference pathway. Mitochondria are the organelles controlling cellular energy levels. Mitophagy refers to the selective autophagic process for mitochondria, preventing programmed cell death. Damaged mitochondria trigger PINK1-Parkin mediated mitophagy. In healthy mitochondria, PINK1 is imported via the TOM/TIM complexes and is degraded. The import through TIM fails when the mitochondria are damaged and lose membrane potential, causing PINK1 to accumulate inside the outer mitochondrial membrane. Accumulated PINK1 recruits and activates the protein Parkin, which ubiquitinates outer mitochondrial membrane proteins tagging the mitochondria for degradation. Furthermore, Parkin promotes mitochondrial fragmentation by ubiquitinating fusion factors, shifting the balance toward fission. ER stress can also recruit Parkin. There are two ways mitochondria are recognized by autophagy receptors including LC3 on the forming autophagosome: SLR (ubiquitin-dependent) pathway: recognition of Parkin generated ubiquitin chains; Non-SLR (ubiquitin-independent) pathway: direct mitochondrial stress signals including hypoxia- or Gq-related signaling. Finally, the autophagosome fuses with lysosome for degradation of the mitochondria and the transport is regulated by endosomal Rab cycles. Rab GTPases cycle between active (GTP-bound) and inactive (GDP-bound) states to control maturation of the vesicle and fusion along microtubules. Therefore, ensuring efficient transport of the autophagosome to the lysosome and clearance of damaged mitochondria.

Linked pathways: Fission; Autophagy; Apoptosis
Diagram labels: Ubiquitin E3 ligases; Legend; Ubiquitinated; Phosphorylated; GDP; Complex bound to GDP; Complex bound to GTP; GTP; Pathway; Sequestome-like (SLR) receptor; Outer membrane protein; Phagophore; Fusion factors; Non-SLR type receptor; ER (stress); Endosomal Rab cycles; In cardiac cells; Nucleus; In tumor cells
References:
- Shirihai OS et al. (2015) How mitochondrial dynamism orchestrates mitophagy. Circ Res. PMID 25999423
- Yamaguchi O et al. (2016) Receptor-mediated mitophagy. J Mol Cell Cardiol. PMID 27021519
- Roberts RF et al. (2016) Defending the mitochondria: The pathways of mitophagy and mitochondrial-derived vesicles. Int J Biochem Cell Biol. PMID 27443527
- Yamano K et al. (2016) The ubiquitin signal and autophagy: an orchestrated dance leading to mitochondrial degradation. EMBO Rep. PMID 26882551
- Durcan TM et al. (2015) The three 'P's of mitophagy: PARKIN, PINK1, and post-translational modifications. Genes Dev. PMID 25995186
- Arena G et al. (2017) PINK1 in the limelight: multiple functions of an eclectic protein in human health and disease. J Pathol. PMID 27701735
- Pickrell AM et al. (2015) The roles of PINK1, parkin, and mitochondrial fidelity in Parkinson's disease. Neuron. PMID 25611507
- Hamacher-Brady A et al. (2016) Mitophagy programs: mechanisms and physiological implications of mitochondrial targeting by autophagy. Cell Mol Life Sci. PMID 26611876
- (2023) Mitophagy - animal - Reference pathway https://www.kegg.jp/pathway/map04137. URL https://www.genome.jp/entry/map04137